Terpenoid backbone biosynthesis - Companilactobacillus crustorum
KEGG pathway lct00900
Organism: Companilactobacillus crustorum (Prokaryotes > Bacteria > Bacilli > Companilactobacillus)
Derived from the reference map by orthology, which does not show that the pathway is active here.
Class: Metabolism > Metabolism of terpenoids and polyketides

C10-C20 isoprenoid biosynthesis, bacteria (module M00364, complete in this genome)
(1) Dimethylallyl diphosphate + Isopentenyl diphosphate => Geranyl diphosphate. Dimethylallyl diphosphate + Isopentenyl diphosphate <=> Diphosphate + Geranyl diphosphate (R01658, EC 2.5.1.1). Catalysed by geranylgeranyl diphosphate synthase, type II: BI355_0833.
(2) Geranyl diphosphate + Isopentenyl diphosphate => trans,trans-Farnesyl diphosphate. Geranyl diphosphate + Isopentenyl diphosphate <=> Diphosphate + trans,trans-Farnesyl diphosphate (R02003, EC 2.5.1.10). Catalysed by geranylgeranyl diphosphate synthase, type II: BI355_0833.
(3) trans,trans-Farnesyl diphosphate + Isopentenyl diphosphate => Geranylgeranyl diphosphate. trans,trans-Farnesyl diphosphate + Isopentenyl diphosphate <=> Diphosphate + Geranylgeranyl diphosphate (R02061, EC 2.5.1.29). Catalysed by geranylgeranyl diphosphate synthase, type II: BI355_0833.

C5 isoprenoid biosynthesis, mevalonate pathway (module M00095, partly present)
(1) Acetyl-CoA <=> Acetoacetyl-CoA. 2 Acetyl-CoA <=> CoA + Acetoacetyl-CoA (R00238, EC 2.3.1.9). Catalysed by acetyl-CoA C-acetyltransferase: BI355_1683.
(2) Acetoacetyl-CoA + Acetyl-CoA => (S)-3-Hydroxy-3-methylglutaryl-CoA. (S)-3-Hydroxy-3-methylglutaryl-CoA + CoA <=> Acetyl-CoA + H2O + Acetoacetyl-CoA (R01978, EC 2.3.3.10). Catalysed by hydroxymethylglutaryl-CoA synthase: BI355_1681.
(3) (S)-3-Hydroxy-3-methylglutaryl-CoA => (R)-Mevalonate. Reaction R02082. No gene is listed for this step.
(4) (R)-Mevalonate => (R)-5-Phosphomevalonate. ATP + (R)-Mevalonate <=> ADP + (R)-5-Phosphomevalonate (R02245, EC 2.7.1.36). Catalysed by mevalonate kinase: BI355_1051.
(5) (R)-5-Phosphomevalonate => (R)-5-Diphosphomevalonate. ATP + (R)-5-Phosphomevalonate <=> ADP + (R)-5-Diphosphomevalonate (R03245, EC 2.7.4.2). Catalysed by phosphomevalonate kinase: BI355_1049.
(6) (R)-5-Diphosphomevalonate => Isopentenyl diphosphate. ATP + (R)-5-Diphosphomevalonate <=> ADP + Orthophosphate + Isopentenyl diphosphate + CO2 (R01121, EC 4.1.1.33). Catalysed by diphosphomevalonate decarboxylase: BI355_1050.
(7) Isopentenyl diphosphate <=> Dimethylallyl diphosphate (R01123, EC 5.3.3.2). Catalysed by isopentenyl-diphosphate Delta-isomerase: BI355_1048.

Further reactions
  (S)-3-Hydroxy-3-methylglutaryl-CoA <=> (R)-Mevalonate. (R)-Mevalonate + CoA + 2 NAD+ <=> (S)-3-Hydroxy-3-methylglutaryl-CoA + 2 NADH + 2 H+ (R02081, EC 1.1.1.88). Catalysed by hydroxymethylglutaryl-CoA reductase: BI355_1682.
  trans,trans-Farnesyl diphosphate => di-trans,poly-cis-Undecaprenyl diphosphate. trans,trans-Farnesyl diphosphate + 8 Isopentenyl diphosphate <=> di-trans,poly-cis-Undecaprenyl diphosphate + 8 Diphosphate (R06447, EC 2.5.1.31). Catalysed by undecaprenyl diphosphate synthase: BI355_0894.

Modules complete in this genome
  C10-C20 isoprenoid biosynthesis, bacteria (M00364)
